Organism: Physcomitrium patens
Source: MapMan bin assignment (MapMan store resource 542)

Genes assigned to this bin (1):
- pp3c8_3920v3.1

MapMan bin: Vesicle trafficking > exocytic trafficking > Exocyst complex > component SEC6
Identifier: 22.4.1.4
Parent bin: Vesicle trafficking > exocytic trafficking > Exocyst complex
